Carnitine biosynthesis in Mesorhizobium loti

Class: Amine and polyamine biosynthesis. Proteins placed by automatic annotation (unreviewed entries).

Member: trimethyllysine dioxygenase (EC 1.14.11.8). Genes: C8D77_106160 (A0A8E2WA69)
  N(6),N(6),N(6)-trimethyl-L-lysine + 2-oxoglutarate + O2 = (3S)-3-hydroxy-N(6),N(6),N(6)-trimethyl-L-lysine + succinate + CO2 [RHEA:14181]
Other members. Genes: AU467_14005 (A0A101KW15)
